CDP-diacylglycerol biosynthesis in Citrobacter rodentium ICC168

Class: Phospholipid metabolism. Proteins placed by automatic annotation (unreviewed entries).

Sub-pathway: CDP-diacylglycerol from sn-glycerol 3-phosphate
Step 1 of 3: glycerol-3-phosphate 1-O-acyltransferase (EC 2.3.1.15). Genes: plsB (ROD_37051, D2TSL9)
  sn-glycerol 3-phosphate + an acyl-CoA = a 1-acyl-sn-glycero-3-phosphate + CoA [RHEA:15325]
Step 2 of 3: 1-acylglycerol-3-phosphate O-acyltransferase (EC 2.3.1.51). Genes: plsC (ROD_35641, D2TRL6)
  a 1-acyl-sn-glycero-3-phosphate + an acyl-CoA = a 1,2-diacyl-sn-glycero-3-phosphate + CoA [RHEA:19709]
Step 3 of 3: phosphatidate cytidylyltransferase (EC 2.7.7.41). Genes: cdsA (ROD_01781, D2TI62), ROD_16341 (D2TJH9)
  a 1,2-diacyl-sn-glycero-3-phosphate + CTP + H(+) = a CDP-1,2-diacyl-sn-glycerol + diphosphate [RHEA:16229]
